One subsystem of AGORA2 Dorea formicigenerans ERR2221257, a genome-scale metabolic model of Dorea formicigenerans ERR2221257, version 2.01: 137 reactions and 109 genes (part 1 of 2).

- meso-2,6-Diaminoheptanedioate [extracellular space] + H+ [extracellular space] ⇌ meso-2,6-Diaminoheptanedioate [cytosol] + H+ [cytosol]. meso-2,6-Diaminoheptanedioate transport via proton symport, reversible, no gene assigned.
- 4-Aminobenzoate [extracellular space] + H+ [extracellular space] → 4-Aminobenzoate [cytosol] + H+ [cytosol]. 4-aminobenzoic acid transport via proton symport, no gene assigned.
- Acetaldehyde [extracellular space] ⇌ Acetaldehyde [cytosol]. Acetaldehyde Reversible Transport, no gene assigned. MetaNetX MNXR95212.
- N-acetyl-D-glucosamine [extracellular space] + Phosphoenolpyruvate [cytosol] → N-acetyl-D-glucosamine 6-phosphate(2-) [cytosol] + Pyruvate [cytosol]. N-Acetyl-D-glucosamine transport via PEP:Pyr PTS (EC 2.7.1.69), encoded by unknown genes and (ERR2221257.contigs.RAST.CDS.862 or ERR2221257.contigs.RAST.CDS.857). MetaNetX MNXR81468.
- Acetate [extracellular space] ⇌ Acetate [cytosol]. acetate transporter, no gene assigned.
- Adenosylcobalamin [extracellular space] + ATP [cytosol] + H2O [cytosol] → Adenosylcobalamin [cytosol] + ADP [cytosol] + H+ [cytosol] + phosphate [cytosol]. Adenosylcobalamin transport via ABC system, encoded by ERR2221257.contigs.RAST.CDS.1223 and ERR2221257.contigs.RAST.CDS.1221 and ERR2221257.contigs.RAST.CDS.1222. MetaNetX MNXR79875.
- L-alanyl-L-aspartate [extracellular space] + ATP [cytosol] + H2O [cytosol] → ADP [cytosol] + L-alanyl-L-aspartate [cytosol] + H+ [cytosol] + phosphate [cytosol]. L-alanyl-L-aspartate transport via ABC system, encoded by (ERR2221257.contigs.RAST.CDS.688 or ERR2221257.contigs.RAST.CDS.2473 or ERR2221257.contigs.RAST.CDS.3027 or ERR2221257.contigs.RAST.CDS.243 or ERR2221257.contigs.RAST.CDS.2905) or (ERR2221257.contigs.RAST.CDS.241 or ERR2221257.contigs.RAST.CDS.3029 or ERR2221257.contigs.RAST.CDS.2903) or (ERR2221257.contigs.RAST.CDS.242 or ERR2221257.contigs.RAST.CDS.3028 or ERR2221257.contigs.RAST.CDS.2472 or ERR2221257.contigs.RAST.CDS.689) or (ERR2221257.contigs.RAST.CDS.2901 or ERR2221257.contigs.RAST.CDS.692 or ERR2221257.contigs.RAST.CDS.2475 or ERR2221257.contigs.RAST.CDS.3031 or ERR2221257.contigs.RAST.CDS.1424 or ERR2221257.contigs.RAST.CDS.239). MetaNetX MNXR66728.
- L-alanyl-L-glutamine [extracellular space] + ATP [cytosol] + H2O [cytosol] → ADP [cytosol] + L-alanyl-L-glutamine [cytosol] + H+ [cytosol] + phosphate [cytosol]. L-alanyl-L-glutamine transport via ABC system, encoded by (ERR2221257.contigs.RAST.CDS.688 or ERR2221257.contigs.RAST.CDS.2473 or ERR2221257.contigs.RAST.CDS.3027 or ERR2221257.contigs.RAST.CDS.243 or ERR2221257.contigs.RAST.CDS.2905) or (ERR2221257.contigs.RAST.CDS.3029 or ERR2221257.contigs.RAST.CDS.2903 or ERR2221257.contigs.RAST.CDS.241) or (ERR2221257.contigs.RAST.CDS.3028 or ERR2221257.contigs.RAST.CDS.242 or ERR2221257.contigs.RAST.CDS.689 or ERR2221257.contigs.RAST.CDS.2472) or (ERR2221257.contigs.RAST.CDS.692 or ERR2221257.contigs.RAST.CDS.2901 or ERR2221257.contigs.RAST.CDS.1424 or ERR2221257.contigs.RAST.CDS.2475 or ERR2221257.contigs.RAST.CDS.3031 or ERR2221257.contigs.RAST.CDS.239). MetaNetX MNXR66733.
- L-alanyl-L-glutamate [extracellular space] + ATP [cytosol] + H2O [cytosol] → ADP [cytosol] + L-alanyl-L-glutamate [cytosol] + H+ [cytosol] + phosphate [cytosol]. L-alanyl-L-glutamate transport via ABC system, encoded by (ERR2221257.contigs.RAST.CDS.688 or ERR2221257.contigs.RAST.CDS.2473 or ERR2221257.contigs.RAST.CDS.3027 or ERR2221257.contigs.RAST.CDS.2905 or ERR2221257.contigs.RAST.CDS.243) or (ERR2221257.contigs.RAST.CDS.2903 or ERR2221257.contigs.RAST.CDS.3029 or ERR2221257.contigs.RAST.CDS.241) or (ERR2221257.contigs.RAST.CDS.242 or ERR2221257.contigs.RAST.CDS.3028 or ERR2221257.contigs.RAST.CDS.2472 or ERR2221257.contigs.RAST.CDS.689) or (ERR2221257.contigs.RAST.CDS.239 or ERR2221257.contigs.RAST.CDS.1424 or ERR2221257.contigs.RAST.CDS.3031 or ERR2221257.contigs.RAST.CDS.2475 or ERR2221257.contigs.RAST.CDS.692 or ERR2221257.contigs.RAST.CDS.2901). MetaNetX MNXR27782.
- L-alanylglycine [extracellular space] + ATP [cytosol] + H2O [cytosol] → ADP [cytosol] + L-alanylglycine [cytosol] + H+ [cytosol] + phosphate [cytosol]. L-alanylglycine transport via ABC system, encoded by (ERR2221257.contigs.RAST.CDS.2473 or ERR2221257.contigs.RAST.CDS.688 or ERR2221257.contigs.RAST.CDS.2905 or ERR2221257.contigs.RAST.CDS.243 or ERR2221257.contigs.RAST.CDS.3027) or (ERR2221257.contigs.RAST.CDS.241 or ERR2221257.contigs.RAST.CDS.2903 or ERR2221257.contigs.RAST.CDS.3029) or (ERR2221257.contigs.RAST.CDS.242 or ERR2221257.contigs.RAST.CDS.3028 or ERR2221257.contigs.RAST.CDS.2472 or ERR2221257.contigs.RAST.CDS.689) or (ERR2221257.contigs.RAST.CDS.2901 or ERR2221257.contigs.RAST.CDS.692 or ERR2221257.contigs.RAST.CDS.239 or ERR2221257.contigs.RAST.CDS.3031 or ERR2221257.contigs.RAST.CDS.2475 or ERR2221257.contigs.RAST.CDS.1424). MetaNetX MNXR66734.
- L-alanyl-L-histidine [extracellular space] + ATP [cytosol] + H2O [cytosol] → ADP [cytosol] + L-alanyl-L-histidine [cytosol] + H+ [cytosol] + phosphate [cytosol]. L-alanyl-L-histidine transport via ABC system, encoded by (ERR2221257.contigs.RAST.CDS.243 or ERR2221257.contigs.RAST.CDS.2905 or ERR2221257.contigs.RAST.CDS.3027 or ERR2221257.contigs.RAST.CDS.2473 or ERR2221257.contigs.RAST.CDS.688) or (ERR2221257.contigs.RAST.CDS.3029 or ERR2221257.contigs.RAST.CDS.2903 or ERR2221257.contigs.RAST.CDS.241) or (ERR2221257.contigs.RAST.CDS.3028 or ERR2221257.contigs.RAST.CDS.242 or ERR2221257.contigs.RAST.CDS.689 or ERR2221257.contigs.RAST.CDS.2472) or (ERR2221257.contigs.RAST.CDS.2901 or ERR2221257.contigs.RAST.CDS.692 or ERR2221257.contigs.RAST.CDS.2475 or ERR2221257.contigs.RAST.CDS.3031 or ERR2221257.contigs.RAST.CDS.1424 or ERR2221257.contigs.RAST.CDS.239). MetaNetX MNXR66735.
- L-alanyl-L-leucine [extracellular space] + ATP [cytosol] + H2O [cytosol] → ADP [cytosol] + L-alanyl-L-leucine [cytosol] + H+ [cytosol] + phosphate [cytosol]. L-alanyl-L-leucine transport via ABC system, encoded by (ERR2221257.contigs.RAST.CDS.243 or ERR2221257.contigs.RAST.CDS.2905 or ERR2221257.contigs.RAST.CDS.3027 or ERR2221257.contigs.RAST.CDS.2473 or ERR2221257.contigs.RAST.CDS.688) or (ERR2221257.contigs.RAST.CDS.2903 or ERR2221257.contigs.RAST.CDS.3029 or ERR2221257.contigs.RAST.CDS.241) or (ERR2221257.contigs.RAST.CDS.3028 or ERR2221257.contigs.RAST.CDS.242 or ERR2221257.contigs.RAST.CDS.2472 or ERR2221257.contigs.RAST.CDS.689) or (ERR2221257.contigs.RAST.CDS.2901 or ERR2221257.contigs.RAST.CDS.692 or ERR2221257.contigs.RAST.CDS.239 or ERR2221257.contigs.RAST.CDS.2475 or ERR2221257.contigs.RAST.CDS.3031 or ERR2221257.contigs.RAST.CDS.1424). MetaNetX MNXR66736.
- L-alanyl-L-threonine [extracellular space] + ATP [cytosol] + H2O [cytosol] → ADP [cytosol] + L-alanyl-L-threonine [cytosol] + H+ [cytosol] + phosphate [cytosol]. L-alanyl-L-threonine transport via ABC system, encoded by (ERR2221257.contigs.RAST.CDS.2473 or ERR2221257.contigs.RAST.CDS.688 or ERR2221257.contigs.RAST.CDS.2905 or ERR2221257.contigs.RAST.CDS.243 or ERR2221257.contigs.RAST.CDS.3027) or (ERR2221257.contigs.RAST.CDS.2903 or ERR2221257.contigs.RAST.CDS.3029 or ERR2221257.contigs.RAST.CDS.241) or (ERR2221257.contigs.RAST.CDS.2472 or ERR2221257.contigs.RAST.CDS.689 or ERR2221257.contigs.RAST.CDS.3028 or ERR2221257.contigs.RAST.CDS.242) or (ERR2221257.contigs.RAST.CDS.239 or ERR2221257.contigs.RAST.CDS.1424 or ERR2221257.contigs.RAST.CDS.2475 or ERR2221257.contigs.RAST.CDS.3031 or ERR2221257.contigs.RAST.CDS.692 or ERR2221257.contigs.RAST.CDS.2901). MetaNetX MNXR79909.
- L-alanine [extracellular space] + Sodium [extracellular space] ⇌ L-alanine [cytosol] + Sodium [cytosol]. Alanine-Sodium symporter, encoded by ERR2221257.contigs.RAST.CDS.1516. MetaNetX MNXR637.
- Allantoin [extracellular space] + H+ [extracellular space] ⇌ Allantoin [cytosol] + H+ [cytosol]. Allatoin transport in via proton symport, encoded by ERR2221257.contigs.RAST.CDS.163. MetaNetX MNXR81660.
- Arbutin [extracellular space] + Phosphoenolpyruvate [cytosol] → Arbutin 6-phosphate [cytosol] + Pyruvate [cytosol]. arbutin transport via PEP:Pyr PTS, encoded by (ERR2221257.contigs.RAST.CDS.862 or ERR2221257.contigs.RAST.CDS.857) and unknown genes. MetaNetX MNXR27756.
- L-arabinose [extracellular space] + ATP [cytosol] + H2O [cytosol] → ADP [cytosol] + L-arabinose [cytosol] + H+ [cytosol] + phosphate [cytosol]. L-arabinose transport via ABC system (EC 3.6.3.17), encoded by (unknown gene and ERR2221257.contigs.RAST.CDS.2875 and ERR2221257.contigs.RAST.CDS.2874) or ERR2221257.contigs.RAST.CDS.2259. MetaNetX MNXR774.
- Arsenobetaine [extracellular space] + H+ [extracellular space] ⇌ Arsenobetaine [cytosol] + H+ [cytosol]. arsenobetaine transport in via proton symport, encoded by ERR2221257.contigs.RAST.CDS.987. MetaNetX MNXR79899.
- ATP [cytosol] + Biotin [extracellular space] + H2O [cytosol] → ADP [cytosol] + Biotin [cytosol] + H+ [cytosol] + phosphate [cytosol]. Biotin transport via ABC system, encoded by ERR2221257.contigs.RAST.CDS.1417 or ERR2221257.contigs.RAST.CDS.1325. MetaNetX MNXR27598.
- ATP [cytosol] + butanesulfonate [extracellular space] + H2O [cytosol] → ADP [cytosol] + butanesulfonate [cytosol] + H+ [cytosol] + phosphate [cytosol]. butanesulfonate transport via ABC system, encoded by ERR2221257.contigs.RAST.CDS.1180 and ERR2221257.contigs.RAST.CDS.1183 and unknown gene. MetaNetX MNXR55116.
- calcium(2+) [extracellular space] + H+ [cytosol] → calcium(2+) [cytosol] + H+ [extracellular space]. Calcium transport via proton antiport, irreversible, no gene assigned. MetaNetX MNXR1036.
- ATP [cytosol] + Cob(I)alamin [extracellular space] + H2O [cytosol] → ADP [cytosol] + Cob(I)alamin [cytosol] + H+ [cytosol] + phosphate [cytosol]. Cob(1)alamin transport via ABC system (EC 3.6.3.33), encoded by ERR2221257.contigs.RAST.CDS.1223 and ERR2221257.contigs.RAST.CDS.1221 and unknown gene and ERR2221257.contigs.RAST.CDS.1222. MetaNetX MNXR81871.
- ATP [cytosol] + Cob(II)alamin [extracellular space] + H2O [cytosol] → ADP [cytosol] + Cob(II)alamin [cytosol] + H+ [cytosol] + phosphate [cytosol]. Cob(II)alamin transport via ABC system, encoded by ERR2221257.contigs.RAST.CDS.1222 and ERR2221257.contigs.RAST.CDS.1221 and ERR2221257.contigs.RAST.CDS.1223. MetaNetX MNXR79901.
- ATP [cytosol] + Cadmium [cytosol] + H2O [cytosol] → ADP [cytosol] + Cadmium [extracellular space] + H+ [cytosol] + phosphate [cytosol]. cadmium transport out via ABC system (EC 3.6.3.3, 3.6.3.46), encoded by ERR2221257.contigs.RAST.CDS.1568 or ERR2221257.contigs.RAST.CDS.2278 or ERR2221257.contigs.RAST.CDS.2280 or ERR2221257.contigs.RAST.CDS.2018. MetaNetX MNXR19981.
- ATP [cytosol] + L-cysteinylglycine [extracellular space] + H2O [cytosol] → ADP [cytosol] + L-cysteinylglycine [cytosol] + H+ [cytosol] + phosphate [cytosol]. L-cysteinylglycine transport via ABC system, encoded by (ERR2221257.contigs.RAST.CDS.3027 or ERR2221257.contigs.RAST.CDS.243 or ERR2221257.contigs.RAST.CDS.2905 or ERR2221257.contigs.RAST.CDS.688 or ERR2221257.contigs.RAST.CDS.2473) or (ERR2221257.contigs.RAST.CDS.2903 or ERR2221257.contigs.RAST.CDS.3029 or ERR2221257.contigs.RAST.CDS.241) or (ERR2221257.contigs.RAST.CDS.2472 or ERR2221257.contigs.RAST.CDS.689 or ERR2221257.contigs.RAST.CDS.3028 or ERR2221257.contigs.RAST.CDS.242) or (ERR2221257.contigs.RAST.CDS.239 or ERR2221257.contigs.RAST.CDS.1424 or ERR2221257.contigs.RAST.CDS.3031 or ERR2221257.contigs.RAST.CDS.2475 or ERR2221257.contigs.RAST.CDS.692 or ERR2221257.contigs.RAST.CDS.2901). MetaNetX MNXR1130.
- CO2 [extracellular space] ⇌ CO2 [cytosol]. CO2 Transporter via Diffusion, no gene assigned. MetaNetX MNXR96810.
- Co2+ [cytosol] ⇌ Co2+ [extracellular space]. cobalt transport in/out via permease (no H+), encoded by ERR2221257.contigs.RAST.CDS.3178. MetaNetX MNXR82021.
- chromate [cytosol] + H+ [extracellular space] ⇌ chromate [extracellular space] + H+ [cytosol]. chromate transport out via proton antiport, encoded by ERR2221257.contigs.RAST.CDS.1640. MetaNetX MNXR79905.
- cytosine [extracellular space] + H+ [extracellular space] → cytosine [cytosol] + H+ [cytosol]. cytosine transport in via proton symport, encoded by ERR2221257.contigs.RAST.CDS.163.
- L-cysteine [extracellular space] + H+ [extracellular space] ⇌ L-cysteine [cytosol] + H+ [cytosol]. L-cysteine reversible transport via proton symport, no gene assigned.
- laurate [extracellular space] ⇌ laurate [cytosol]. Fatty acid (dodecanoate) transport via facilitated irreversible diffusion, no gene assigned. MetaNetX MNXR1481.
- ATP [cytosol] + 2-deoxy-D-ribose [extracellular space] + H2O [cytosol] → ADP [cytosol] + 2-deoxy-D-ribose [cytosol] + H+ [cytosol] + phosphate [cytosol]. Deoxyribose transport via ABC system, encoded by unknown gene and ERR2221257.contigs.RAST.CDS.2426 and ERR2221257.contigs.RAST.CDS.2427 and ERR2221257.contigs.RAST.CDS.2428. MetaNetX MNXR53371.
- ATP [cytosol] + ethanesulfonate [extracellular space] + H2O [cytosol] → ADP [cytosol] + ethanesulfonate [cytosol] + H+ [cytosol] + phosphate [cytosol]. ethanesulfonate transport via ABC system, encoded by ERR2221257.contigs.RAST.CDS.1180 and ERR2221257.contigs.RAST.CDS.1183 and unknown gene. MetaNetX MNXR68817.
- Ethanol [extracellular space] + H+ [extracellular space] ⇌ Ethanol [cytosol] + H+ [cytosol]. ethanol reversible transport via proton symport, no gene assigned.
- ATP [cytosol] + Fe2+ [extracellular space] + H2O [cytosol] → ADP [cytosol] + Fe2+ [cytosol] + H+ [cytosol] + phosphate [cytosol]. iron (II) transport via ABC system, encoded by ERR2221257.contigs.RAST.CDS.2598 or ERR2221257.contigs.RAST.CDS.180. MetaNetX MNXR2211.
- ATP [cytosol] + Fe3+ [extracellular space] + H2O [cytosol] → ADP [cytosol] + Fe3+ [cytosol] + H+ [cytosol] + phosphate [cytosol]. iron (III) transport via ABC system (EC 3.6.3.30), no gene assigned. MetaNetX MNXR2227.
- Folate [extracellular space] + H+ [extracellular space] ⇌ Folate [cytosol] + H+ [cytosol]. Folate Transport via Proton Symport, no gene assigned. MetaNetX MNXR99612.
- Formate [extracellular space] + H+ [extracellular space] ⇌ Formate [cytosol] + H+ [cytosol]. formate transport in via proton symport, encoded by ERR2221257.contigs.RAST.CDS.2737. MetaNetX MNXR2278.
- D-Fructose [extracellular space] + Phosphoenolpyruvate [cytosol] → D-Fructose 1-phosphate [cytosol] + Pyruvate [cytosol]. D-fructose transport via PEP:Pyr PTS, encoded by unknown gene and ERR2221257.contigs.RAST.CDS.860 and ERR2221257.contigs.RAST.CDS.860 and (ERR2221257.contigs.RAST.CDS.857 or ERR2221257.contigs.RAST.CDS.862) and ERR2221257.contigs.RAST.CDS.860. MetaNetX MNXR82881.
- Fumarate [extracellular space] + H+ [extracellular space] ⇌ Fumarate [cytosol] + H+ [cytosol]. fumarate reversible transport via symport, encoded by ERR2221257.contigs.RAST.CDS.416 or ERR2221257.contigs.RAST.CDS.2587. MetaNetX MNXR2345.
- galactitol [extracellular space] + Phosphoenolpyruvate [cytosol] → Galactitol 1-phosphate [cytosol] + Pyruvate [cytosol]. Galactitol transport via PEP:Pyr PTS, encoded by unknown genes and (ERR2221257.contigs.RAST.CDS.862 or ERR2221257.contigs.RAST.CDS.857) and unknown gene. MetaNetX MNXR2532.
- ATP [cytosol] + D-Galactose [extracellular space] + H2O [cytosol] → ADP [cytosol] + D-Galactose [cytosol] + H+ [cytosol] + phosphate [cytosol]. D-galactose transport via ABC system (EC 3.6.3.17), encoded by ERR2221257.contigs.RAST.CDS.360 and ERR2221257.contigs.RAST.CDS.361 and ERR2221257.contigs.RAST.CDS.365. MetaNetX MNXR50923.
- D-Glucosamine [extracellular space] + Phosphoenolpyruvate [cytosol] → D-Glucosamine 6-phosphate [cytosol] + Pyruvate [cytosol]. D-glucosamine transport via PEP:Pyr PTS, encoded by unknown gene and (ERR2221257.contigs.RAST.CDS.862 or ERR2221257.contigs.RAST.CDS.857). MetaNetX MNXR2545.
- glycolaldehyde [extracellular space] ⇌ glycolaldehyde [cytosol]. Glycoaldehydye reversible transport, no gene assigned. MetaNetX MNXR2566.
- ATP [cytosol] + D-glucose [extracellular space] + H2O [cytosol] → ADP [cytosol] + D-glucose [cytosol] + H+ [cytosol] + phosphate [cytosol]. D-glucose transport via ABC system (EC 3.6.3.17), encoded by (ERR2221257.contigs.RAST.CDS.2875 and ERR2221257.contigs.RAST.CDS.2874 and unknown gene) or ERR2221257.contigs.RAST.CDS.2259. MetaNetX MNXR93922.
- D-glucose [extracellular space] + Phosphoenolpyruvate [cytosol] → D-Glucose 6-phosphate [cytosol] + Pyruvate [cytosol]. D-glucose transport via PEP:Pyr PTS, encoded by unknown gene and (ERR2221257.contigs.RAST.CDS.857 or ERR2221257.contigs.RAST.CDS.862) and unknown genes. MetaNetX MNXR93928.
- ATP [cytosol] + L-glutamine [extracellular space] + H2O [cytosol] → ADP [cytosol] + L-glutamine [cytosol] + H+ [cytosol] + phosphate [cytosol]. L-glutamine transport via ABC system (EC 3.6.3.21), encoded by unknown gene and ERR2221257.contigs.RAST.CDS.373 and unknown gene. MetaNetX MNXR2704.
- L-glutamate [extracellular space] + H+ [extracellular space] ⇌ L-glutamate [cytosol] + H+ [cytosol]. L-glutamate transport via proton symport, reversible, encoded by ERR2221257.contigs.RAST.CDS.2337 or ERR2221257.contigs.RAST.CDS.1234. MetaNetX MNXR31615.
- ATP [cytosol] + Glycyl-L-asparagine [extracellular space] + H2O [cytosol] → ADP [cytosol] + Glycyl-L-asparagine [cytosol] + H+ [cytosol] + phosphate [cytosol]. Glycyl-L-asparagine transport via ABC system, encoded by (ERR2221257.contigs.RAST.CDS.2473 or ERR2221257.contigs.RAST.CDS.688 or ERR2221257.contigs.RAST.CDS.243 or ERR2221257.contigs.RAST.CDS.2905 or ERR2221257.contigs.RAST.CDS.3027) or (ERR2221257.contigs.RAST.CDS.241 or ERR2221257.contigs.RAST.CDS.2903 or ERR2221257.contigs.RAST.CDS.3029) or (ERR2221257.contigs.RAST.CDS.2472 or ERR2221257.contigs.RAST.CDS.689 or ERR2221257.contigs.RAST.CDS.242 or ERR2221257.contigs.RAST.CDS.3028) or (ERR2221257.contigs.RAST.CDS.2901 or ERR2221257.contigs.RAST.CDS.692 or ERR2221257.contigs.RAST.CDS.239 or ERR2221257.contigs.RAST.CDS.3031 or ERR2221257.contigs.RAST.CDS.2475 or ERR2221257.contigs.RAST.CDS.1424). MetaNetX MNXR66738.
- ATP [cytosol] + Glycyl-L-aspartate [extracellular space] + H2O [cytosol] → ADP [cytosol] + Glycyl-L-aspartate [cytosol] + H+ [cytosol] + phosphate [cytosol]. Glycyl-L-aspartate transport via ABC system, encoded by (ERR2221257.contigs.RAST.CDS.3027 or ERR2221257.contigs.RAST.CDS.2905 or ERR2221257.contigs.RAST.CDS.243 or ERR2221257.contigs.RAST.CDS.688 or ERR2221257.contigs.RAST.CDS.2473) or (ERR2221257.contigs.RAST.CDS.241 or ERR2221257.contigs.RAST.CDS.2903 or ERR2221257.contigs.RAST.CDS.3029) or (ERR2221257.contigs.RAST.CDS.689 or ERR2221257.contigs.RAST.CDS.2472 or ERR2221257.contigs.RAST.CDS.3028 or ERR2221257.contigs.RAST.CDS.242) or (ERR2221257.contigs.RAST.CDS.1424 or ERR2221257.contigs.RAST.CDS.3031 or ERR2221257.contigs.RAST.CDS.2475 or ERR2221257.contigs.RAST.CDS.239 or ERR2221257.contigs.RAST.CDS.692 or ERR2221257.contigs.RAST.CDS.2901). MetaNetX MNXR66732.
- glycine betaine [extracellular space] + H+ [extracellular space] ⇌ glycine betaine [cytosol] + H+ [cytosol]. Glycine betaine transport via proton symport, reversible, encoded by ERR2221257.contigs.RAST.CDS.987. MetaNetX MNXR2745.
- ATP [cytosol] + Glycerol 3-phosphate [extracellular space] + H2O [cytosol] → ADP [cytosol] + Glycerol 3-phosphate [cytosol] + H+ [cytosol] + phosphate [cytosol]. sn-Glycerol 3-phosphate transport via ABC system (EC 3.6.3.20), encoded by ERR2221257.contigs.RAST.CDS.1612. MetaNetX MNXR2750.
- ATP [cytosol] + Gly-Cys [extracellular space] + H2O [cytosol] → ADP [cytosol] + Gly-Cys [cytosol] + H+ [cytosol] + phosphate [cytosol]. Gly-Cys ABC transporter, encoded by (ERR2221257.contigs.RAST.CDS.2905 or ERR2221257.contigs.RAST.CDS.243 or ERR2221257.contigs.RAST.CDS.3027 or ERR2221257.contigs.RAST.CDS.2473 or ERR2221257.contigs.RAST.CDS.688) or (ERR2221257.contigs.RAST.CDS.241 or ERR2221257.contigs.RAST.CDS.2903 or ERR2221257.contigs.RAST.CDS.3029) or (ERR2221257.contigs.RAST.CDS.2472 or ERR2221257.contigs.RAST.CDS.689 or ERR2221257.contigs.RAST.CDS.3028 or ERR2221257.contigs.RAST.CDS.242) or (ERR2221257.contigs.RAST.CDS.1424 or ERR2221257.contigs.RAST.CDS.3031 or ERR2221257.contigs.RAST.CDS.2475 or ERR2221257.contigs.RAST.CDS.239 or ERR2221257.contigs.RAST.CDS.692 or ERR2221257.contigs.RAST.CDS.2901). MetaNetX MNXR29608.
- ATP [cytosol] + Glycyl-L-glutamine [extracellular space] + H2O [cytosol] → ADP [cytosol] + Glycyl-L-glutamine [cytosol] + H+ [cytosol] + phosphate [cytosol]. Glycyl-L-glutamine transport via ABC system, encoded by (ERR2221257.contigs.RAST.CDS.243 or ERR2221257.contigs.RAST.CDS.2905 or ERR2221257.contigs.RAST.CDS.3027 or ERR2221257.contigs.RAST.CDS.2473 or ERR2221257.contigs.RAST.CDS.688) or (ERR2221257.contigs.RAST.CDS.241 or ERR2221257.contigs.RAST.CDS.2903 or ERR2221257.contigs.RAST.CDS.3029) or (ERR2221257.contigs.RAST.CDS.3028 or ERR2221257.contigs.RAST.CDS.242 or ERR2221257.contigs.RAST.CDS.2472 or ERR2221257.contigs.RAST.CDS.689) or (ERR2221257.contigs.RAST.CDS.2901 or ERR2221257.contigs.RAST.CDS.692 or ERR2221257.contigs.RAST.CDS.239 or ERR2221257.contigs.RAST.CDS.2475 or ERR2221257.contigs.RAST.CDS.3031 or ERR2221257.contigs.RAST.CDS.1424). MetaNetX MNXR66739.
- ATP [cytosol] + Glycyl-L-glutamate [extracellular space] + H2O [cytosol] → ADP [cytosol] + Glycyl-L-glutamate [cytosol] + H+ [cytosol] + phosphate [cytosol]. Glycyl-L-glutamate transport via ABC system, encoded by (ERR2221257.contigs.RAST.CDS.3027 or ERR2221257.contigs.RAST.CDS.243 or ERR2221257.contigs.RAST.CDS.2905 or ERR2221257.contigs.RAST.CDS.688 or ERR2221257.contigs.RAST.CDS.2473) or (ERR2221257.contigs.RAST.CDS.241 or ERR2221257.contigs.RAST.CDS.3029 or ERR2221257.contigs.RAST.CDS.2903) or (ERR2221257.contigs.RAST.CDS.242 or ERR2221257.contigs.RAST.CDS.3028 or ERR2221257.contigs.RAST.CDS.689 or ERR2221257.contigs.RAST.CDS.2472) or (ERR2221257.contigs.RAST.CDS.3031 or ERR2221257.contigs.RAST.CDS.2475 or ERR2221257.contigs.RAST.CDS.1424 or ERR2221257.contigs.RAST.CDS.239 or ERR2221257.contigs.RAST.CDS.2901 or ERR2221257.contigs.RAST.CDS.692). MetaNetX MNXR66729.
- Glycylleucine [extracellular space] + H+ [extracellular space] → Glycylleucine [cytosol] + H+ [cytosol]. Transport of Glycylleucine by the Apical Pept1 Amino Acid Transporters, encoded by (ERR2221257.contigs.RAST.CDS.3027 or ERR2221257.contigs.RAST.CDS.243 or ERR2221257.contigs.RAST.CDS.2905 or ERR2221257.contigs.RAST.CDS.688 or ERR2221257.contigs.RAST.CDS.2473) or (ERR2221257.contigs.RAST.CDS.241 or ERR2221257.contigs.RAST.CDS.3029 or ERR2221257.contigs.RAST.CDS.2903) or (ERR2221257.contigs.RAST.CDS.3028 or ERR2221257.contigs.RAST.CDS.242 or ERR2221257.contigs.RAST.CDS.2472 or ERR2221257.contigs.RAST.CDS.689) or (ERR2221257.contigs.RAST.CDS.2901 or ERR2221257.contigs.RAST.CDS.692 or ERR2221257.contigs.RAST.CDS.239 or ERR2221257.contigs.RAST.CDS.2475 or ERR2221257.contigs.RAST.CDS.3031 or ERR2221257.contigs.RAST.CDS.1424). MetaNetX MNXR100350.
- ATP [cytosol] + Glycyl-L-methionine [extracellular space] + H2O [cytosol] → ADP [cytosol] + Glycyl-L-methionine [cytosol] + H+ [cytosol] + phosphate [cytosol]. Glycyl-L-methionine transport via ABC system, encoded by (ERR2221257.contigs.RAST.CDS.688 or ERR2221257.contigs.RAST.CDS.2473 or ERR2221257.contigs.RAST.CDS.3027 or ERR2221257.contigs.RAST.CDS.243 or ERR2221257.contigs.RAST.CDS.2905) or (ERR2221257.contigs.RAST.CDS.241 or ERR2221257.contigs.RAST.CDS.3029 or ERR2221257.contigs.RAST.CDS.2903) or (ERR2221257.contigs.RAST.CDS.3028 or ERR2221257.contigs.RAST.CDS.242 or ERR2221257.contigs.RAST.CDS.2472 or ERR2221257.contigs.RAST.CDS.689) or (ERR2221257.contigs.RAST.CDS.2901 or ERR2221257.contigs.RAST.CDS.692 or ERR2221257.contigs.RAST.CDS.239 or ERR2221257.contigs.RAST.CDS.2475 or ERR2221257.contigs.RAST.CDS.3031 or ERR2221257.contigs.RAST.CDS.1424). MetaNetX MNXR66730.
- ATP [cytosol] + Glycylphenylalanine [extracellular space] + H2O [cytosol] → ADP [cytosol] + Glycylphenylalanine [cytosol] + H+ [cytosol] + phosphate [cytosol]. Glycyl-L-phenylalanine transport via ABC system, encoded by (ERR2221257.contigs.RAST.CDS.243 or ERR2221257.contigs.RAST.CDS.2905 or ERR2221257.contigs.RAST.CDS.3027 or ERR2221257.contigs.RAST.CDS.2473 or ERR2221257.contigs.RAST.CDS.688) or (ERR2221257.contigs.RAST.CDS.2903 or ERR2221257.contigs.RAST.CDS.3029 or ERR2221257.contigs.RAST.CDS.241) or (ERR2221257.contigs.RAST.CDS.689 or ERR2221257.contigs.RAST.CDS.2472 or ERR2221257.contigs.RAST.CDS.242 or ERR2221257.contigs.RAST.CDS.3028) or (ERR2221257.contigs.RAST.CDS.2901 or ERR2221257.contigs.RAST.CDS.692 or ERR2221257.contigs.RAST.CDS.3031 or ERR2221257.contigs.RAST.CDS.2475 or ERR2221257.contigs.RAST.CDS.1424 or ERR2221257.contigs.RAST.CDS.239). MetaNetX MNXR29610.

Subsystem: Transport, extracellular